Gluconeogenesis in Rhizopus azygosporus

Class: Carbohydrate biosynthesis. Proteins placed by automatic annotation (unreviewed entries).

Member: triose-phosphate isomerase (EC 5.3.1.1). Genes: TPI1 (CU097_013054, A0A367JV06)
  D-glyceraldehyde 3-phosphate = dihydroxyacetone phosphate [RHEA:18585]
Member: phosphoenolpyruvate carboxykinase (ATP) (EC 4.1.1.49). Genes: PCK1_1 (CU097_004638, A0A367JKN2), PCK1_3 (CU097_010451, A0A367K2E0), PCK1_2 (CU097_007723, A0A367K717), PCK1_4 (CU097_015349, A0A367KAJ1)
  oxaloacetate + ATP = phosphoenolpyruvate + ADP + CO2 [RHEA:18617]
Member: pyruvate carboxylase (EC 6.4.1.1). Genes: PYC1_2 (CU097_010109, A0A367JS76)
  hydrogencarbonate + pyruvate + ATP = oxaloacetate + ADP + phosphate + H(+) [RHEA:20844]
